One subsystem of EMBL GEMs Noviherbaspirillum autotrophicum TSA66, a genome-scale metabolic model of Noviherbaspirillum autotrophicum TSA66: 6 reactions and 3 genes.
The model file names no subsystems; reactions are grouped by the subsystem or pathway that their identifiers have in BiGG, VMH, KEGG or MetaCyc, so a group may be only a fragment of its pathway.

- Acetyl-CoA + Decanoyl CoA ⇌ 3-Oxododecanoyl-CoA + CoA in the cytosol. Acetyl CoA C acyltransferase  decanoyl CoA (EC 2.3.1.16), encoded by WP_040040708.1.
- Acetyl-CoA + Dodecanoyl CoA n C120CoA ⇌ 3-Oxotetradecanoyl-CoA + CoA in the cytosol. Acetyl CoA C acyltransferase  dodecanoyl CoA, encoded by WP_040040708.1.
- O2 + 2 2-Methylbutanoyl-CoA → 2 H2O + 2 Trans-2-Methylbut-2-enoyl-CoA in the cytosol. Acyl CoA dehydrogenase  2 methylbutnoyl CoA (EC 1.3.99.2), encoded by WP_040041421.1.
- NAD+ + Decanoyl CoA ⇌ Trans-Dec-2-enoyl-CoA + H+ + NADH in the cytosol. Acyl CoA dehydrogenase  decanoyl CoA (EC 1.1.1, 1.3.99.3), encoded by WP_040041421.1.
- NAD+ + Dodecanoyl CoA n C120CoA ⇌ H+ + NADH + Trans Dodec 2 enoyl CoA in the cytosol. Acyl CoA dehydrogenase  dodecanoyl CoA, encoded by WP_040041421.1.
- NAD+ + 3-Hydroxy-2-methylpropanoate → H+ + NADH + S Methylmalonate semialdehyde in the cytosol. 3 hydroxyacyl CoA dehydrogenase, encoded by WP_040040709.1.

Genes: WP_040040708.1, WP_040041421.1, WP_040040709.1

Subsystem: Lipids